Pathway: Phenylalanine metabolism - Natronomonas pharaonis
KEGG pathway nph00360
Organism: Natronomonas pharaonis (Prokaryotes > Archaea > Methanobacteriota > Natronomonas)
Projected from a reference pathway through KEGG orthologs, so not all of it need apply to this organism.
Class: Metabolism > Amino acid metabolism

Reactions
(3S)-3-Hydroxyadipyl-CoA => 3-Oxoadipyl-CoA. (3S)-3-Hydroxyadipyl-CoA + NAD+ <=> 3-Oxoadipyl-CoA + NADH + H+ (R06941, EC 1.1.1.157). Catalysed by 3-hydroxybutyryl-CoA dehydrogenase: hbd4 (NP_1906A), hbd1 (NP_2630A).
Phenylpyruvate <=> L-Phenylalanine. L-Phenylalanine + 2-Oxoglutarate <=> Phenylpyruvate + L-Glutamate (R00694, EC 2.6.1.1, 2.6.1.9). Catalysed by aspartate aminotransferase: aspC2 (NP_1666A), aspC3 (NP_4410A); histidinol-phosphate aminotransferase: hisC (NP_2140A).
2-Phenylacetamide => Phenylacetic acid. 2-Phenylacetamide + H2O <=> Phenylacetic acid + Ammonia (R02540, EC 3.5.1.4). Catalysed by amidase: NP_0256A.
L-Phenylalanine => 2-Phenylacetamide. L-Phenylalanine + Oxygen <=> 2-Phenylacetamide + CO2 (R00698, EC 1.11.1.21). Catalysed by catalase-peroxidase: katG (NP_2708A).
